Organism: Onchocerca ochengi. Proteins placed by automatic annotation (unreviewed entries).

Other members. Genes: NOO_LOCUS3997 (A0A182E7K4)

Pathway: IMP biosynthesis via de novo pathway (purine metabolism) in Onchocerca ochengi.
